# Chromatin organisation > nucleosome remodeling > ISWI chromatin remodeling complexes

Organism: Lotus japonicus
Source: MapMan bin assignment (MapMan store resource 543)

Chromatin organisation > nucleosome remodeling > ISWI chromatin remodeling complexes > shared ATPase component (CHR11/CHR17) (2):
- lotjagi4g1v0345700
- lotjagi6g1v0306600

Chromatin organisation > nucleosome remodeling > ISWI chromatin remodeling complexes > ISWI-CDM complex (3):
- lotjagi3g1v0481400
- lotjagi3g1v0534700
- lotjagi3g1v0520300

Chromatin organisation > nucleosome remodeling > ISWI chromatin remodeling complexes > ISWI-CRA complex (6):
lotjagi3g1v0242000, lotjagi6g1v0220100, lotjagi1g1v0590700, lotjagi3g1v0408800, lotjagi6g1v0328200, lotjagi4g1v0061500

Chromatin organisation > nucleosome remodeling > ISWI chromatin remodeling complexes > ISWI-CDD complex (7):
- lotjagi1g1v0186700
- lotjagi1g1v0391200
- lotjagi1g1v0524300
- lotjagi1g1v0749700
- lotjagi2g1v0054100
- lotjagi4g1v0244200
- lotjagi4g1v0415500

Identifier: 12.4.2
Parent bin: Chromatin organisation > nucleosome remodeling
Child terms with annotated genes: Chromatin organisation > nucleosome remodeling > ISWI chromatin remodeling complexes > shared ATPase component (CHR11/CHR17) (2); Chromatin organisation > nucleosome remodeling > ISWI chromatin remodeling complexes > ISWI-CDM complex (3); Chromatin organisation > nucleosome remodeling > ISWI chromatin remodeling complexes > ISWI-CRA complex (6); Chromatin organisation > nucleosome remodeling > ISWI chromatin remodeling complexes > ISWI-CDD complex (7)
